MapMan bin: Lipid metabolism > fatty acid biosynthesis > plastidial fatty acid synthase (ptFAS) system > acyl carrier protein (ptACP)
Species: Selaginella moellendorffii
Database: MapMan bin assignment (PLAZA 5.0)
Identifier: 5.1.4.1
Parent bin: Lipid metabolism > fatty acid biosynthesis > plastidial fatty acid synthase (ptFAS) system

Genes assigned to this bin (3):
- SMO143G0179
- SMO147G0413
- SMO364G0012
